# Phenylalanine metabolism - Aestuariibaculum sp. YM273
KEGG pathway aest00360
Organism: Aestuariibaculum sp. YM273 (Prokaryotes > Bacteria > Bacteroidota > Aestuariibaculum)
Projected from a reference pathway through KEGG orthologs, so not all of it need apply to this organism.
Class: Metabolism > Amino acid metabolism

[Reactions]
2-Hydroxy-6-ketononatrienedioate => 2-Hydroxy-2,4-pentadienoate. 2-Hydroxy-6-ketononatrienedioate + H2O <=> 2-Hydroxy-2,4-pentadienoate + Fumarate (R06789, EC 3.7.1.14). Catalysed by 2-hydroxy-6-oxonona-2,4-dienedioate hydrolase: RBH94_09240.
Phenylacetyl-CoA => 2-(1,2-Epoxy-1,2-dihydrophenyl)acetyl-CoA. Phenylacetyl-CoA + Oxygen + NADPH + H+ <=> 2-(1,2-Epoxy-1,2-dihydrophenyl)acetyl-CoA + H2O + NADP+ (R09838, EC 1.14.13.149). Catalysed by ring-1,2-phenylacetyl-CoA epoxidase subunit PaaE: RBH94_05480, RBH94_15210.
(3S)-3-Hydroxyadipyl-CoA => 3-Oxoadipyl-CoA. (3S)-3-Hydroxyadipyl-CoA + NAD+ <=> 3-Oxoadipyl-CoA + NADH + H+ (R06941, EC 1.1.1.157). Catalysed by 3-hydroxybutyryl-CoA dehydrogenase: RBH94_15575.
2-Hydroxy-6-oxonona-2,4-diene-1,9-dioate => Succinate + 2-Hydroxy-2,4-pentadienoate. 2-Hydroxy-2,4-pentadienoate + Succinate <=> 2-Hydroxy-6-oxonona-2,4-diene-1,9-dioate + H2O (R02603, EC 3.7.1.14). Catalysed by 2-hydroxy-6-oxonona-2,4-dienedioate hydrolase: RBH94_09240.
Phenylpyruvate <=> L-Phenylalanine. L-Phenylalanine + 2-Oxoglutarate <=> Phenylpyruvate + L-Glutamate (R00694, EC 2.6.1.1, 2.6.1.9). Catalysed by aspartate aminotransferase: RBH94_09465, RBH94_09830; histidinol-phosphate aminotransferase: RBH94_13675, hisC (RBH94_13790).
D-Phenylalanine => Phenylpyruvate. D-Phenylalanine + H2O + Quinone <=> Phenylpyruvate + Ammonia + Hydroquinone (R01374, EC 1.4.5.1). Catalysed by D-amino-acid dehydrogenase: RBH94_14330.
Phenylpyruvate => 2-Hydroxyphenylacetate. Phenylpyruvate + Oxygen <=> 2-Hydroxyphenylacetate + CO2 (R01372, EC 1.13.11.27). Catalysed by 4-hydroxyphenylpyruvate dioxygenase: hppD (RBH94_04750).
L-Phenylalanine => 2-Phenylacetamide. L-Phenylalanine + Oxygen <=> 2-Phenylacetamide + CO2 (R00698, EC 1.11.1.21). Catalysed by catalase-peroxidase: katG (RBH94_12805).
L-Phenylalanine => L-Tyrosine. Tetrahydrobiopterin + L-Phenylalanine + Oxygen <=> Dihydrobiopterin + L-Tyrosine + H2O (R01795, EC 1.14.16.1). Catalysed by phenylalanine-4-hydroxylase: RBH94_08965.
